geraniol and geranial biosynthesis

Organism: Calotropis gigantea
Source: CgiganteaCyc enzyme list, placed on PMN pathways by enzyme name (computationally predicted pathway/genome database)

Identifier: PWY-5829
Synonyms: citral biosynthesis
Pathway class: Monoterpenoid Biosynthesis
Linked pathways: geraniol -> geranyl acetate biosynthesis; geranyl diphosphate -> geranyl diphosphate biosynthesis
Expected taxonomic range: Viridiplantae
Expected taxonomic range: Viridiplantae
References: PMID 17683737, 15184006, 15680986, 20438135, 12481088, 17187833, 17230350, 14657409, 15680985, 16150417, 17592476

Summary (from the reference record of this pathway):
Natural essential oils contain monoterpenes as one of their major constituents. The oil accumulates in glands found in leaves, petals and trichomes, and geraniol is an acyclic monoterpene alcohol that is found in the essential oils of Cymbopogon citratus lemon grass [PMID 17230350], Zingiber officinale ginger [PMID 11743782] and Ocimum basilicum basil [PMID 14657409]. It is also emitted from flowers of many plant species with an intense rose scent. In the camphor tree Cinnamomum tenuipile the leaves accumulate almost 86-98% geraniol in their essential oil [PMID 15680985]. geraniol decreases the acitivity of a key polyamine biosynthesis enzyme, ornithine decarboxylase which is enhanced during cancer growth. The antiproliferative properties of geraniol are based on its inhibitory effect on polyamine metabolism. The oxidation products of geraniol, geranial and neral are often found together,this mixture is also called citral which imparts the characteristic 'lemon' flavor to the oils. Citral is a valuable flavor and scent regent used extensively in food and perfume industry [PMID 16150417], geraniol is also the key precursor of nerol, citronellol and their esters. Many plant enzymes that participate in the biosynthetic pathways of oil compounds have been characterized. geraniol is synthesized from geranyl diphosphate and geraniol synthase (GES) enzyme catalyzing this conversion has been isolated from many species. The flavor and aroma of Solanum lycopersicum has been modified by metabolic engineering of the basil GES gene under the control of the tomato ripening specific polygalactouronase promoter and successfully increased the monoterpene content [PMID 17592476].

Reaction steps:
1. geranyl diphosphate + H2O => geraniol + diphosphate (EC 4.2.3.-; RXN-8618)
   no enzyme is linked to this step in the database
2. NADP+ + geraniol => H+ + NADPH + geranial (EC 1.1.1.183; GERANIOL-DEHYDROGENASE-RXN)
   enzyme: geraniol dehydrogenase, encoded by CAL_G018702
3. geranial <=> neral (RXN-9193; spontaneous)

Genes (1): CAL_G018702
